EMBL GEMs Wenyingzhuangia fucanilytica CZ1127: Exchange and demand reactions
Organism: Wenyingzhuangia fucanilytica CZ1127
118 reactions.

Boundary reactions, extracellular space, both ways: D-Glucose; H2O; H+; 2-Phosphoglycolate; L-Leucine; 3-Oxoadipate; L-Alanine; Chloride; L-Arabinose; Acetoacetate; Acetaldehyde; Acetate; Choline; Phosphate; Inosine; Ammonium; Adenine; L-Asparagine; D-Alanine; Cys-Gly; N-Acetyl-D-glucosamine(anhydrous)N-Acetylmuramic acid; D Arabinose; Fe3+; Ornithine; Arsenite; Arsenate; Potassium; L-Proline; Cellobiose; Methanol; Butyrate (n-C4:0); Calcium; Choline sulfate; Citrate; Magnesium; Mn2+; Co2+; Zinc; Succinate; Formate; Oxalate; CO2; Cu2+; O2; L-Glutamate; Decanoate (n-C10:0); Deoxyribose; D-Galacturonate; Ethanolamine; Ethanol; H2; Fe2+; Folate; L-Fucose; D-Glucose 1-phosphate; Sn-Glycero-3-phosphocholine; Sn-Glycero-3-phospho-1-inositol; Glycerophosphoserine; Alpha-D-Galactose 1-phosphate; D-Galactose; D-Galactonate; D-Galactarate; Galactitol; D-Glucuronate; Beta-1,3/1,4-glucan (Barley, n=6, Glc beta1->3,4 Glc); Beta-1,3/1,4-glucan (Barley, n=4, Glc beta1->3,4 Glc); Glycolate; Glycerol; Guanine; Hydrogen sulfide; Protoheme; 4-Hydroxyphenylacetate; Hypoxanthine; Hexanoate (n-C6:0); Isobutyrate; L-Isoleucine; Myo-Inositol; KDO(2)-lipid IV(A); Lactose; L-alanine-L-glutamate; KDO(2)-lipid (A); Laminaribiose; Laminarin (n=30 repeat units, beta -1,3 glc); Maltoheptaose; Undecaprenyl diphosphate; Nitrous oxide; Nicotinate; Nitrite; Nitrate; Nitric oxide; Octanoate (n-C8:0); Orotate; Phenylacetic acid; Propionate (n-C3:0); L-Prolinylglycine; Putrescine; Pyruvate; Sulfate; L-Valine; Raffinose; Spermidine; D-Ribose; L-Rhamnose; D-Sorbitol; Sulfur; Toluene; Undecaprenyl phosphate; Xanthine; Xylan (12 backbone units, 3 glcur side chain); Xylan (4 backbone units, 1 glcur side chain); Xylan (8 backbone units, 2 glcur side chain); Xylotriose; D-Xylose; Xylobiose.
Boundary reactions, cytosol, leaves the system: P-Cresol; 5'-deoxyribose; Lipoate (protein bound); Siroheme.